One subsystem of Path2Models BMID000000141799, a genome-scale metabolic model of Pan troglodytes: 57 reactions and 58 genes.
The model assigns no subsystems; reactions are grouped by the KEGG pathway of their KEGG reaction, so a group may be only a fragment of its pathway. Arrows are two-way because the pipeline did not curate directions.

1. L-Glutamate:ammonia ligase (ADP-forming), EC 6.3.1.2
   H(+) + L-glutamine zwitterion + ADP + phosphate <-> NH4(+) + ATP + L-glutamate  (intracellular)
   Genes: GLUL or GLS2 or GLS

2. L-glutamate:NAD+ oxidoreductase (deaminating), EC 1.4.1.2, 1.4.1.3, 1.4.1.4
   H2O + NAD(+) + L-glutamate <-> H(+) + NADH(2-) + NH4(+) + 2-oxoglutarate  (intracellular)
   Genes: GLUD2 or GLUD1

3. L-Glutamate:NADP+ oxidoreductase (deaminating), EC 1.4.1.13, 1.4.1.2, 1.4.1.3, 1.4.1.4
   H2O + NADP(+) + L-glutamate <-> H(+) + NH4(+) + 2-oxoglutarate + NADPH  (intracellular)
   Genes: GLUD2 or GLUD1

4. L-Ornithine:2-oxo-acid aminotransferase, EC 2.6.1.13
   L-ornithinium(1+) + 2-oxoglutarate <-> L-glutamic 5-semialdehyde zwitterion + L-glutamate  (intracellular)
   Genes: OAT

5. L-Glutamate 5-semialdehyde:NAD+ oxidoreductase, EC 1.5.1.12
   H2O + L-glutamic 5-semialdehyde zwitterion + NAD(+) <-> 2 H(+) + NADH(2-) + L-glutamate  (intracellular)
   Genes: ALDH4A1

6. L-Glutamine amidohydrolase, EC 1.4.1.13, 1.4.7.1, 3.5.1.2, 3.5.1.38, 4.3.3.6, 6.3.5.4, 6.3.5.5
   H2O + L-glutamine zwitterion <-> NH4(+) + L-glutamate  (intracellular)
   Genes: GLS2 or GLS or GLUL

7. (S)-1-pyrroline-5-carboxylate:NAD+ oxidoreductase, EC 1.5.1.-, 1.5.1.12
   2 H2O + (S)-1-pyrroline-5-carboxylate + NAD(+) <-> H(+) + NADH(2-) + L-glutamate  (intracellular)
   Genes: ALDH4A1

8. (S)-1-pyrroline-5-carboxylate:NADP+ oxidoreductase, EC 1.5.1.12
   2 H2O + (S)-1-pyrroline-5-carboxylate + NADP(+) <-> H(+) + NADPH + L-glutamate  (intracellular)
   Genes: ALDH4A1

9. acetyl-CoA:L-glutamate N-acetyltransferase, EC 2.1.4.1, 2.3.1.1
   H(+) + CoA + N-acetyl-L-glutamate(2-) <-> acetyl-CoA(4-) + L-glutamate  (intracellular)
   Genes: NAGS

10. acetyl-CoA:putrescine N-acetyltransferase, EC 2.3.1.57
   H(+) + N-acetylputrescinium + CoA <-> putrescine + acetyl-CoA(4-)  (intracellular)
   Genes: SAT2 or SAT1

11. S-adenosylmethioninamine:putrescine 3-aminopropyltransferase, EC 2.5.1.16
   H(+) + spermidine(3+) + 5'-S-methyl-5'-thioadenosine <-> putrescine + S-adenosylmethioninaminium  (intracellular)
   Genes: SRM

12. S-adenosyl-L-methionine carboxy-lyase [(5-deoxy-5-adenosyl)(3-aminopropyl)methylsulfonium-forming], EC 4.1.1.50
   H(+) + S-adenosyl-L-methionine <-> CO(2) + S-adenosylmethioninaminium  (intracellular)
   Genes: LOC100615714 or AMD1

13. S-adenosylmethioninamine:spermidine 3-aminopropyltransferase, EC 2.5.1.16, 2.5.1.22
   H(+) + 5'-S-methyl-5'-thioadenosine + spermine(4+) <-> spermidine(3+) + S-adenosylmethioninaminium  (intracellular)
   Genes: LOC739762 or LOC739762 or SRM

14. Carbon-dioxide:ammonia ligase (ADP-forming,carbamate-phosphorylating), EC 6.3.4.16
   3 H(+) + carbamoyl phosphate(2-) + 2 ADP + phosphate <-> CO(2) + NH4(+) + H2O + 2 ATP  (intracellular)
   Genes: CPS1

15. L-Proline,2-oxoglutarate:oxygen oxidoreductase (4-hydroxylating), EC 1.14.11.-, 1.14.11.2, 1.14.11.29
   CO(2) + succinate(2-) + trans-4-hydroxy-L-proline zwitterion <-> L-proline + 2-oxoglutarate + dioxygen  (intracellular)
   Genes: P4HA1 or P4HA2 or P4HA3

16. L-erythro-4-hydroxyglutamate:2-oxoglutarate aminotransferase, EC 2.6.1.1, 2.6.1.23
   2-oxoglutarate + 4-hydroxy-L-glutamate(1-) <-> L-glutamate + D-4-hydroxy-2-oxoglutarate  (intracellular)
   Genes: GOT1 or GOT2

17. D-Aspartate:2-oxoglutarate aminotransferase, EC 2.6.1.21
   4-hydroxy-L-glutamate(1-) + oxaloacetate <-> D-4-hydroxy-2-oxoglutarate + D-aspartate(1-)  (intracellular)
   Genes: GOT1 or GOT2

18. ATP:L-glutamate 5-phosphotransferase, EC 2.7.2.11
   ATP + L-glutamate <-> L-gamma-glutamyl phosphate(2-) + ADP  (intracellular)
   Genes: ALDH18A1

19. L-glutamate-5-semialdehyde:NADP+ 5-oxidoreductase (phosphorylating), EC 1.2.1.41
   H(+) + L-gamma-glutamyl phosphate(2-) + NADPH <-> L-glutamic 5-semialdehyde zwitterion + NADP(+) + phosphate  (intracellular)
   Genes: ALDH18A1

20. L-Proline:NADP+ 5-oxidoreductase, EC 1.5.1.2
   2 H(+) + (S)-1-pyrroline-5-carboxylate + NADPH <-> L-proline + NADP(+)  (intracellular)
   Genes: PYCR1 or PYCR2 or PYCR3 or PRODH

21. trans-4-Hydroxy-L-proline:NADP+ 5-oxidoreductase, EC 1.5.1.12, 1.5.1.2
   H(+) + H(+) + NADPH + 1-pyrroline-3-hydroxy-5-carboxylate <-> NADP(+) + trans-4-hydroxy-L-proline zwitterion  (intracellular)
   Genes: PYCR1 or PYCR2 or PYCR3 or PRODH2

22. trans-4-Hydroxy-L-proline:(acceptor) oxidoreductase, EC 1.5.-.-, 1.5.1.12, 1.5.99.8
   H(+) + FADH2 + 1-pyrroline-3-hydroxy-5-carboxylate <-> trans-4-hydroxy-L-proline zwitterion + FAD  (intracellular)
   Genes: PRODH2 or PYCR1 or PYCR2 or PYCR3

23. trans-4-Hydroxy-L-proline:NAD+ 5-oxidoreductase, EC 1.5.1.12, 1.5.1.2
   H(+) + H(+) + NADH(2-) + 1-pyrroline-3-hydroxy-5-carboxylate <-> NAD(+) + trans-4-hydroxy-L-proline zwitterion  (intracellular)
   Genes: PYCR1 or PYCR2 or PYCR3 or PRODH2

24. L-Proline:NAD+ 5-oxidoreductase, EC 1.5.1.2, 1.5.99.8
   H(+) + H(+) + NADH(2-) + (S)-1-pyrroline-5-carboxylate <-> L-proline + NAD(+)  (intracellular)
   Genes: PYCR1 or PYCR2 or PYCR3 or PRODH

25. L-1-Pyrroline-3-hydroxy-5-carboxylate:NAD+ oxidoreductase, EC 1.5.1.-, 1.5.1.12
   2 H2O + NAD(+) + 1-pyrroline-3-hydroxy-5-carboxylate <-> H(+) + NADH(2-) + 4-hydroxy-L-glutamate(1-)  (intracellular)
   Genes: ALDH4A1

26. L-1-Pyrroline-3-hydroxy-5-carboxylate:NADP+ oxidoreductase, EC 1.5.1.12
   2 H2O + NADP(+) + 1-pyrroline-3-hydroxy-5-carboxylate <-> H(+) + 4-hydroxy-L-glutamate(1-) + NADPH  (intracellular)
   Genes: ALDH4A1

27. L-erythro-4-Hydroxyglutamate:NAD+ oxidoreductase, EC 1.5.1.12, 1.5.99.8
   H2O + L-4-hydroxyglutamate semialdehyde + NAD(+) <-> 2 H(+) + NADH(2-) + 4-hydroxy-L-glutamate(1-)  (intracellular)
   Genes: ALDH4A1 or PRODH

28. 4-aminobutanal:NAD+ 1-oxidoreductase, EC 1.2.1.-, 1.2.1.19, 1.2.1.3
   H2O + 4-ammoniobutanal + NAD(+) <-> 2 H(+) + NADH(2-) + 4-aminobutanoate  (intracellular)
   Genes: ACAD10 or ALDH3A2 or ALDH9A1 or ALDH7A1 or ALDH1B1

29. L-Arginine:4-aminobutanoate amidinotransferase, EC 2.1.4.1
   L-ornithinium(1+) + 4-guanidinobutanoic acid zwitterion <-> 4-aminobutanoate + L-argininium(1+)  (intracellular)
   Genes: GATM

30. 4-Aminobutyraldehyde:NAD+ oxidoreductase, EC 1.2.1.3
   H2O + 4-ammoniobutanal + NADP(+) <-> 2 H(+) + 4-aminobutanoate + NADPH  (intracellular)
   Genes: ACAD10 or ALDH3A2 or ALDH9A1 or ALDH7A1 or ALDH1B1

31. L-histidine:4-aminobutanoate ligase (AMP-forming), EC 6.3.2.11
   H(+) + diphosphate(3-) + AMP + homocarnosine <-> L-histidine zwitterion + 4-aminobutanoate + ATP  (intracellular)
   Genes: CARNS1

32. alpha-Aminobutyryl histidine hydrolase, EC 3.4.13.18, 3.4.13.20, 3.4.13.3
   H2O + homocarnosine <-> L-histidine zwitterion + 4-aminobutanoate  (intracellular)
   Genes: CNDP2 or CNDP1

33. 4-Guanidinobutanoate amidinohydrolase, EC 3.5.3.7
   urea + 4-aminobutanoate <-> 4-guanidinobutanoic acid zwitterion + H2O  (intracellular)
   Genes: GATM

34. 2-(Nomega-L-arginino)succinate arginine-lyase (fumarate-forming), EC 4.3.2.1
   L-argininium(1+) + fumarate(2-) <-> (N(omega)-L-arginino)succinate(1-)  (intracellular)
   Genes: ASL

35. L-Citrulline:L-aspartate ligase (AMP-forming), EC 6.3.4.5
   H(+) + diphosphate(3-) + AMP + (N(omega)-L-arginino)succinate(1-) <-> L-citrulline zwitterion + ATP + L-aspartate(1-)  (intracellular)
   Genes: ASS1

36. Carbamoyl-phosphate:L-ornithine carbamoyltransferase, EC 2.1.3.3
   H(+) + L-citrulline zwitterion + phosphate <-> L-ornithinium(1+) + carbamoyl phosphate(2-)  (intracellular)
   Genes: OTC

37. L-Arginine:glycine amidinotransferase, EC 2.1.4.1
   L-ornithinium(1+) + guanidinoacetic acid zwitterion <-> glycine + L-argininium(1+)  (intracellular)
   Genes: GATM

38. L-Arginine amidinohydrolase, EC 3.5.3.1
   H2O + L-argininium(1+) <-> L-ornithinium(1+) + urea  (intracellular)
   Genes: ARG2 or ARG1

39. N2-Acetyl-L-ornithine amidohydrolase, EC 3.5.1.14, 3.5.1.16
   H2O + N(2)-acetyl-L-ornithine zwitterion <-> L-ornithinium(1+) + acetate  (intracellular)
   Genes: ACY1

40. L-ornithine carboxy-lyase (putrescine-forming), EC 4.1.1.17
   H(+) + L-ornithinium(1+) <-> putrescine + CO(2)  (intracellular)
   Genes: LOC100613090 or ODC1

41. L-arginine carboxy-lyase (agmatine-forming), EC 4.1.1.19
   H(+) + L-argininium(1+) <-> CO(2) + agmatinium(2+)  (intracellular)
   Genes: AZIN2

42. Agmatine amidinohydrolase, EC 3.5.3.11
   H2O + agmatinium(2+) <-> urea + putrescine  (intracellular)
   Genes: AGMAT

43. Putrescine:oxygen oxidoreductase (deaminating), EC 1.4.3.10, 1.4.3.22, 1.4.3.6
   NH4(+) + hydrogen peroxide + 4-ammoniobutanal <-> putrescine + H2O + dioxygen  (intracellular)
   Genes: AOC1

44. D-Proline:oxygen oxidoreductase, EC 1.4.3.3
   H(+) + hydrogen peroxide + 1-pyrroline-2-carboxylate <-> dioxygen + D-proline zwitterion  (intracellular)
   Genes: DAO

45. L-Arginine,NADPH:oxygen oxidoreductase (N-(omega)-hydroxyarginine-forming), EC 1.14.13.165, 1.14.13.39
   H(+) + dioxygen + NADPH + L-argininium(1+) <-> H(+) + N(omega)-hydroxyarginine + H2O + NADP(+)  (intracellular)
   Genes: NOS2 or NOS3 or NOS1

46. N-(omega)-Hydroxyarginine,NADPH:oxygen oxidoreductase (nitric-oxide-forming), EC 1.14.13.165, 1.14.13.39
   H(+) + 2 H2O + 2 L-citrulline zwitterion + 2 nitric oxide + NADP(+) <-> 2 H(+) + 2 N(omega)-hydroxyarginine + 2 dioxygen + NADPH  (intracellular)
   Genes: NOS2 or NOS3 or NOS1

47. N-Acetylputrescine:oxygen oxidoreductase(deaminating)(flavin-containing), EC 1.4.3.4
   H(+) + NH4(+) + 4-acetamidobutanal + hydrogen peroxide <-> H(+) + N-acetylputrescinium + H2O + dioxygen  (intracellular)
   Genes: MAOB or MAOA or MAOA

48. N-Acetylputrescine acetylhydrolase, EC 3.5.1.62
   putrescine + acetate <-> N-acetylputrescinium + H2O  (intracellular)
   Genes: SAT2 or SAT1

49. L-Arginine,NADPH:oxygen oxidoreductase (nitric-oxide-forming), EC 1.14.13.165, 1.14.13.39
   4 H2O + 2 L-citrulline zwitterion + 2 nitric oxide + 3 NADP(+) <-> H(+) + 4 dioxygen + 3 NADPH + 2 L-argininium(1+)  (intracellular)
   Genes: NOS2 or NOS3 or NOS1

50. L-Arginine iminohydrolase, EC 3.5.3.15, 3.5.3.6
   H2O + L-argininium(1+) <-> NH4(+) + L-citrulline zwitterion  (intracellular)
   Genes: NOS2 or NOS3 or NOS1

51. cis-4-Hydroxy-D-proline:oxygen oxidoreductase (deaminating), EC 1.4.3.3
   H(+) + 4-hydroxy-1-pyrroline-2-carboxylate + hydrogen peroxide <-> cis-4-hydroxy-D-proline zwitterion + dioxygen  (intracellular)
   Genes: DAO

52. N2-Acetyl-L-ornithine:L-glutamate N-acetyltransferase, EC 2.3.1.35
   L-ornithinium(1+) + N-acetyl-L-glutamate(2-) <-> N(2)-acetyl-L-ornithine zwitterion + L-glutamate  (intracellular)
   Genes: ACY1

53. N4-Acetylaminobutanal:NAD+ oxidoreductase, EC 1.2.1.3
   2 H(+) + NADH(2-) + 4-acetamidobutanoate <-> 4-acetamidobutanal + H2O + NAD(+)  (intracellular)
   Genes: ACAD10 or ALDH3A2 or ALDH9A1 or ALDH7A1 or ALDH1B1

54. L-proline:(acceptor) oxidoreductase, EC 1.5.99.8
   H(+) + AH2 + (S)-1-pyrroline-5-carboxylate <-> L-proline + an oxidized electron acceptor  (intracellular)
   Genes: PRODH or PYCR1 or PYCR2 or PYCR3

55. R00135, EC 3.4.11.5
   H2O + a peptide <-> L-proline + a peptide  (intracellular)
   Genes: LAP3

56. ATP:creatine N-phosphotransferase, EC 2.7.3.2
   H(+) + ADP + N-phosphocreatinate(2-) <-> ATP + creatine zwitterion  (intracellular)
   Genes: LOC100608872 or CKB or CKMT2 or CKM

57. S-Adenosyl-L-methionine:guanidinoacetate N-methyltransferase, EC 2.1.1.2
   H(+) + S-adenosyl-L-homocysteine + creatine zwitterion <-> S-adenosyl-L-methionine + guanidinoacetic acid zwitterion  (intracellular)
   Genes: GAMT

Genes: ASS1, ASL, GLUD2, GLUD1, GLUL, GLS2, GLS, CPS1, ALDH4A1, GAMT, GATM, SRM, LOC100615714, AMD1, LOC739762, OTC, ARG2, ARG1, NAGS, ACY1, OAT, PYCR1, PYCR2, PYCR3, PRODH, LAP3, P4HA1, P4HA2, P4HA3, DAO, PRODH2, GOT1, GOT2, NOS2, NOS3, NOS1, LOC100608872, CKB, CKMT2, CKM, AZIN2, AGMAT, LOC100613090, ODC1, ALDH18A1, AOC1, ACAD10, ALDH3A2, ALDH9A1, ALDH7A1, ALDH1B1, SAT2, SAT1, MAOB, MAOA, CARNS1, CNDP2, CNDP1

Subsystem: Arginine and proline metabolism